MapMan bin: Carbohydrate metabolism > starch metabolism > degradation > hydrolysis and phosphorolysis > plastidial glucanotransferase (DPE1)
Species: Trifolium pratense
Database: MapMan bin assignment (PLAZA 5.0)
Identifier: 3.2.3.3.3
Parent bin: Carbohydrate metabolism > starch metabolism > degradation > hydrolysis and phosphorolysis

Genes assigned to this bin (1):
- TPR.G23750
